IMP biosynthesis via de novo pathway in Domibacillus antri

Class: Purine metabolism. Proteins placed by automatic annotation (unreviewed entries).

Sub-pathway: IMP from 5-formamido-1-(5-phospho-D-ribosyl)imidazole-4-carboxamide
Step 1 of 1: IMP cyclohydrolase (EC 3.5.4.10); phosphoribosylaminoimidazolecarboxamide formyltransferase (EC 2.1.2.3). Genes: purH (BTO30_06860, A0A1Q8Q6L1)
  IMP + H2O = 5-formamido-1-(5-phospho-D-ribosyl)imidazole-4-carboxamide [RHEA:18445]
  (6R)-10-formyltetrahydrofolate + 5-amino-1-(5-phospho-beta-D-ribosyl)imidazole-4-carboxamide = 5-formamido-1-(5-phospho-D-ribosyl)imidazole-4-carboxamide + (6S)-5,6,7,8-tetrahydrofolate [RHEA:22192]

Sub-pathway: N(1)-(5-phospho-D-ribosyl)glycinamide from 5-phospho-alpha-D-ribose 1-diphosphate
Step 1 of 2: amidophosphoribosyltransferase (EC 2.4.2.14). Genes: purF (BTO30_06875, A0A1Q8Q6K2)
  5-phospho-beta-D-ribosylamine + L-glutamate + diphosphate = 5-phospho-alpha-D-ribose 1-diphosphate + L-glutamine + H2O [RHEA:14905]
Step 2 of 2: phosphoribosylamine--glycine ligase (EC 6.3.4.13). Genes: purD (BTO30_06855, A0A1Q8Q6K9)
  5-phospho-beta-D-ribosylamine + glycine + ATP = N(1)-(5-phospho-beta-D-ribosyl)glycinamide + ADP + phosphate + H(+) [RHEA:17453]

Sub-pathway: N(2)-formyl-N(1)-(5-phospho-D-ribosyl)glycinamide from N(1)-(5-phospho-D-ribosyl)glycinamide (10-formyl THF route)
Step 1 of 1: phosphoribosylglycinamide formyltransferase 1 (EC 2.1.2.2). Genes: purN (BTO30_06865, A0A1Q8Q6P9)
  N(1)-(5-phospho-beta-D-ribosyl)glycinamide + (6R)-10-formyltetrahydrofolate = N(2)-formyl-N(1)-(5-phospho-beta-D-ribosyl)glycinamide + (6S)-5,6,7,8-tetrahydrofolate + H(+) [RHEA:15053]

Sub-pathway: N(2)-formyl-N(1)-(5-phospho-D-ribosyl)glycinamide from N(1)-(5-phospho-D-ribosyl)glycinamide (formate route)
Step 1 of 1: phosphoribosylglycinamide formyltransferase 2 (EC 6.3.1.21). Genes: purT (BTO30_13365, A0A1Q8Q2W6)
  N(1)-(5-phospho-beta-D-ribosyl)glycinamide + formate + ATP = N(2)-formyl-N(1)-(5-phospho-beta-D-ribosyl)glycinamide + ADP + phosphate + H(+) [RHEA:24829]

Sub-pathway: 5-amino-1-(5-phospho-D-ribosyl)imidazole from N(2)-formyl-N(1)-(5-phospho-D-ribosyl)glycinamide
Step 1 of 2: phosphoribosylformylglycinamidine synthase (EC 6.3.5.3). Genes: purS (BTO30_06890, A0A1Q8Q6K0), purL (BTO30_06880, A0A1Q8Q6K8)
  N(2)-formyl-N(1)-(5-phospho-beta-D-ribosyl)glycinamide + L-glutamine + ATP + H2O = 2-formamido-N(1)-(5-O-phospho-beta-D-ribosyl)acetamidine + L-glutamate + ADP + phosphate + H(+) [RHEA:17129]
Step 1 of 2: phosphoribosylformylglycinamidine synthase (EC 6.3.5.3); glutaminase (EC 3.5.1.2). Genes: purQ (BTO30_06885, A0A1Q8Q6Q1)
  N(2)-formyl-N(1)-(5-phospho-beta-D-ribosyl)glycinamide + L-glutamine + ATP + H2O = 2-formamido-N(1)-(5-O-phospho-beta-D-ribosyl)acetamidine + L-glutamate + ADP + phosphate + H(+) [RHEA:17129]
  L-glutamine + H2O = L-glutamate + NH4(+) [RHEA:15889]
Step 2 of 2: phosphoribosylformylglycinamidine cyclo-ligase (EC 6.3.3.1). Genes: purM (BTO30_06870, A0A1Q8Q6Q5)
  2-formamido-N(1)-(5-O-phospho-beta-D-ribosyl)acetamidine + ATP = 5-amino-1-(5-phospho-beta-D-ribosyl)imidazole + ADP + phosphate + H(+) [RHEA:23032]

Sub-pathway: 5-amino-1-(5-phospho-D-ribosyl)imidazole-4-carboxylate from 5-amino-1-(5-phospho-D-ribosyl)imidazole (N5-CAIR route)
Step 1 of 2: 5-(carboxyamino)imidazole ribonucleotide synthase (EC 6.3.4.18). Genes: purK (BTO30_06905, A0A1Q8Q6L9)
  5-amino-1-(5-phospho-beta-D-ribosyl)imidazole + hydrogencarbonate + ATP = 5-carboxyamino-1-(5-phospho-D-ribosyl)imidazole + ADP + phosphate + 2 H(+) [RHEA:19317]
Step 2 of 2: 5-(carboxyamino)imidazole ribonucleotide mutase (EC 5.4.99.18). Genes: purE (BTO30_06910, A0A1Q8Q6M2)
  5-carboxyamino-1-(5-phospho-D-ribosyl)imidazole + H(+) = 5-amino-1-(5-phospho-D-ribosyl)imidazole-4-carboxylate [RHEA:13193]

Sub-pathway: 5-amino-1-(5-phospho-D-ribosyl)imidazole-4-carboxamide from 5-amino-1-(5-phospho-D-ribosyl)imidazole-4-carboxylate
Step 1 of 2: phosphoribosylaminoimidazolesuccinocarboxamide synthase (EC 6.3.2.6). Genes: purC (BTO30_06895, A0A1Q8Q6K5), purC (BTO30_03895, A0A1Q8Q8A7)
  5-amino-1-(5-phospho-D-ribosyl)imidazole-4-carboxylate + L-aspartate + ATP = (2S)-2-[5-amino-1-(5-phospho-beta-D-ribosyl)imidazole-4-carboxamido]succinate + ADP + phosphate + 2 H(+) [RHEA:22628]
Step 2 of 2: adenylosuccinate lyase (EC 4.3.2.2). Genes: BTO30_06900 (A0A1Q8Q6K4)
  (2S)-2-[5-amino-1-(5-phospho-beta-D-ribosyl)imidazole-4-carboxamido]succinate = 5-amino-1-(5-phospho-beta-D-ribosyl)imidazole-4-carboxamide + fumarate [RHEA:23920]
  N(6)-(1,2-dicarboxyethyl)-AMP = fumarate + AMP [RHEA:16853]

Sub-pathway: formate from 10-formyl-5,6,7,8-tetrahydrofolate
Step 1 of 1: formyltetrahydrofolate deformylase (EC 3.5.1.10). Genes: purU (BTO30_16535, A0A1Q8Q1D2)
  (6R)-10-formyltetrahydrofolate + H2O = (6S)-5,6,7,8-tetrahydrofolate + formate + H(+) [RHEA:19833]
